Benzoate degradation - Streptomyces galilaeus
KEGG pathway sgal00362
Organism: Streptomyces galilaeus (Prokaryotes > Bacteria > Actinomycetota > Streptomyces)
The steps and any description are KEGG's general ones. This genome's genes are matched to them by orthology.
Class: Metabolism > Xenobiotics biodegradation and metabolism

## Reactions
  2-Oxo-2,3-dihydrofuran-5-acetate => 3-Oxoadipate. 2-Oxo-2,3-dihydrofuran-5-acetate + H2O <=> 3-Oxoadipate (R02991, EC 3.1.1.24). Catalysed by 3-oxoadipate enol-lactonase: CP966_01240; 3-oxoadipate enol-lactonase / 4-carboxymuconolactone decarboxylase: pcaC (CP966_29475), pcaD (CP966_30740).
  Cyclohexane-1-carboxylate => trans-4-Hydroxycyclohexanecarboxylate. Cyclohexane-1-carboxylate + 2 Reduced ferredoxin + Oxygen + 2 H+ <=> trans-4-Hydroxycyclohexanecarboxylate + 2 Oxidized ferredoxin + H2O (R13327, EC 1.14.15.40). Catalysed by 3-phenylpropionate/trans-cinnamate dioxygenase ferredoxin reductase component: CP966_09375, CP966_11335, CP966_02595.
  3-Oxoadipyl-CoA => Succinyl-CoA + Acetyl-CoA. Succinyl-CoA + Acetyl-CoA <=> CoA + 3-Oxoadipyl-CoA (R00829, EC 2.3.1.16). Catalysed by acetyl-CoA acyltransferase: CP966_04875, CP966_28075.
  3,4-Dihydroxybenzoate => 3-Carboxy-cis,cis-muconate. 3,4-Dihydroxybenzoate + Oxygen <=> 3-Carboxy-cis,cis-muconate (R01631, EC 1.13.11.3). Catalysed by protocatechuate 3,4-dioxygenase, alpha subunit: pcaG (CP966_30750); protocatechuate 3,4-dioxygenase, beta subunit: pcaH (CP966_30755).
  3-Carboxy-cis,cis-muconate => 2-Carboxy-2,5-dihydro-5-oxofuran-2-acetate. 2-Carboxy-2,5-dihydro-5-oxofuran-2-acetate <=> 3-Carboxy-cis,cis-muconate (R03307, EC 5.5.1.2). Catalysed by 3-carboxy-cis,cis-muconate cycloisomerase: pcaB (CP966_30745).
  2-Carboxy-2,5-dihydro-5-oxofuran-2-acetate <=> 2-Oxo-2,3-dihydrofuran-5-acetate. 2-Carboxy-2,5-dihydro-5-oxofuran-2-acetate <=> 2-Oxo-2,3-dihydrofuran-5-acetate + CO2 (R03470, EC 4.1.1.44). Catalysed by 3-oxoadipate enol-lactonase / 4-carboxymuconolactone decarboxylase: pcaC, pcaD.
  4-Hydroxybenzoate <=> 3,4-Dihydroxybenzoate. 4-Hydroxybenzoate + Oxygen + NADPH + H+ <=> 3,4-Dihydroxybenzoate + NADP+ + H2O (R01298, EC 1.14.13.2). Catalysed by p-hydroxybenzoate 3-monooxygenase: CP966_04795, CP966_14755.
  3-Hydroxypimeloyl-CoA => 3-Oxopimeloyl-CoA. 3-Hydroxypimeloyl-CoA + NAD+ <=> 3-Oxopimeloyl-CoA + NADH + H+ (R05305, EC 1.1.1.35). Catalysed by 3-hydroxyacyl-CoA dehydrogenase / enoyl-CoA hydratase / 3-hydroxybutyryl-CoA epimerase: CP966_30920.
  3-Oxopimeloyl-CoA => Glutaryl-CoA. 3-Oxopimeloyl-CoA + CoA <=> Glutaryl-CoA + Acetyl-CoA (R05586, EC 2.3.1.16). Catalysed by acetyl-CoA acyltransferase: CP966_04875, CP966_28075.
  Glutaryl-CoA => Crotonoyl-CoA. Glutaryl-CoA + Electron-transferring flavoprotein <=> Crotonoyl-CoA + Reduced electron-transferring flavoprotein + CO2 (R02488, EC 1.3.8.6). Catalysed by glutaryl-CoA dehydrogenase: CP966_07325.
  Crotonoyl-CoA => (S)-3-Hydroxybutanoyl-CoA. (S)-3-Hydroxybutanoyl-CoA <=> Crotonoyl-CoA + H2O (R03026, EC 4.2.1.17). Catalysed by enoyl-CoA hydratase: CP966_25400; 3-hydroxyacyl-CoA dehydrogenase / enoyl-CoA hydratase / 3-hydroxybutyryl-CoA epimerase: CP966_30920.
  (S)-3-Hydroxybutanoyl-CoA => Acetoacetyl-CoA. (S)-3-Hydroxybutanoyl-CoA + NADP+ <=> Acetoacetyl-CoA + NADPH + H+ (R01976, EC 1.1.1.157). Catalysed by 3-hydroxybutyryl-CoA dehydrogenase: CP966_06350, CP966_18525, CP966_29725.
  Acetoacetyl-CoA => Acetyl-CoA. 2 Acetyl-CoA <=> CoA + Acetoacetyl-CoA (R00238, EC 2.3.1.16, 2.3.1.9). Catalysed by acetyl-CoA C-acetyltransferase: CP966_08935, CP966_30915, CP966_10525, CP966_01315, CP966_14730, CP966_25030; acetyl-CoA acyltransferase: CP966_04875, CP966_28075.
